Organism: Vreelandella arcis. Proteins placed by automatic annotation (unreviewed entries).

Sub-pathway: phosphatidylglycerol from CDP-diacylglycerol
Step 2 of 2: phosphatidylglycerophosphatase (EC 3.1.3.27). Genes: SAMN04487951_106149 (A0A1H0CQE9), SAMN04487951_107106 (A0A1H0DFP7)
  a 1,2-diacyl-sn-glycero-3-phospho-(1'-sn-glycero-3'-phosphate) + H2O = a 1,2-diacyl-sn-glycero-3-phospho-(1'-sn-glycerol) + phosphate [RHEA:33751]

Pathway: phosphatidylglycerol biosynthesis (phospholipid metabolism) in Vreelandella arcis.
